Organism: Methylobacterium mesophilicum SR1.6/6. Proteins placed by automatic annotation (unreviewed entries).

Sub-pathway: sn-glycerol 3-phosphate from glycerol
Step 1 of 1: glycerol kinase (EC 2.7.1.30). Genes: glpK (MMSR116_23295, A0A6B9FPJ9)
  glycerol + ATP = sn-glycerol 3-phosphate + ADP + H(+) [RHEA:21644]

Pathway: glycerol degradation via glycerol kinase pathway (polyol metabolism) in Methylobacterium mesophilicum SR1.6/6.
